Protein biosynthesis > aminoacyl-tRNA synthetase activities > tyrosine-tRNA ligase
Malus domestica, MapMan bin assignment (PLAZA 5.0)

Identifier: 17.2.21
Parent bin: Protein biosynthesis > aminoacyl-tRNA synthetase activities

Genes assigned to this bin (4):
MD04G1034100, MD06G1084100, MD08G1236200, MD15G1428200
